Target: Rap1a
Organism: Mus musculus (translated from human by orthology)
Evidence: text mining, prediction, high-throughput screens or automatic expansion of pathway diagrams; not curated as such by hand
Identifier: P62835
Protein name: Ras-related protein Rap-1A

Text-mined or predicted regulation:
1. Arhgap35 (Rho GTPase-activating protein 35) induces transcription of Rap1a [ExTRI; PMID 2685561]
2. Egr1 (Early growth response protein 1) regulates transcription of Rap1a [PAZAR, DoRothEA confidence D; PMID 20690147]
3. Hnf4a (Hepatocyte nuclear factor 4-alpha) induces transcription of Rap1a [ExTRI, PAZAR, DoRothEA confidence D; PMID 20028760]
4. Msc (Musculin) induces transcription of Rap1a [ExTRI; PMID 8830244]
5. Transcription factors without a cited paper, each regulates transcription of Rap1a: Cebpa, Ctcf, E2f1, Ets1, Fos, Foxa1, Gata3, Runx1, Spi1, Tfap2c [PAZAR, DoRothEA confidence D]; Stat1 [ENCODE-proximal, PAZAR, DoRothEA confidence D]; Znf263 [ENCODE-proximal, HOCOMOCO, PAZAR, DoRothEA confidence C]
6. Phosphorylation at Ser11 by Map3k7 [PhosphoNetworks]
7. Phosphorylation at Ser180 by Prkacb [KEA; PMID 17570479]